EMBL GEMs Vibrio mexicanus CAIM 1540: Energy Metabolism
Organism: Vibrio mexicanus CAIM 1540
3 reactions and 2 genes.
The model file names no subsystems; reactions are grouped by the subsystem or pathway that their identifiers have in BiGG, VMH, KEGG or MetaCyc, so a group may be only a fragment of its pathway.

1. Flavodoxin : nadp reductase (FLNDPR2r)
   2 Flavodoxin reduced + H+ + NADH + 2 NADP+ <=> 2 Flavodoxin semi oxidized + NAD+ + 2 NADPH  (cytosol)

2. Rubredoxin oxidoreductase (RDXR)
   NADH + 2 Rubredoxin oxidized => H+ + NAD+ + 2 Rubredoxin reduced  (cytosol)
   Genes: WP_047042793.1 and WP_075202580.1

3. Rubredoxin oxygen reductase (ROO)
   4 H+ + O2 + 4 Rubredoxin reduced => 2 H2O + 4 Rubredoxin oxidized  (cytosol)

Genes: WP_047042793.1, WP_075202580.1